Path2Models BMID000000140310: C5-Branched dibasic acid metabolism
Organism: Herpetosiphon aurantiacus (strain ATCC 23779 / DSM 785)
5 reactions and 9 genes.
The model assigns no subsystems; reactions are grouped by the KEGG pathway of their KEGG reaction, so a group may be only a fragment of its pathway. Arrows are two-way because the pipeline did not curate directions.

reaction | equation | compartment | EC | gene rule | PMID
MNXR15483_i: R03898 | H2O + citraconate(2-) <-> D-erythro-3-methylmalate(2-) | intracellular | 4.2.1.35 | Haur_4440 or Haur_4441 | -
MNXR14719_i: (2R,3S)-3-methylmalate:NAD+ oxidoreductase | NADH(2-) + CO(2) + 2-oxobutanoate <-> D-erythro-3-methylmalate(2-) + NAD(+) | intracellular | 1.1.1.85, 1.1.1.n5 | Haur_4439 | -
MNXR7636_i: (R)-2-Methylmalate hydro-lyase | H2O + citraconate(2-) <-> D-citramalate(2-) | intracellular | 4.2.1.35 | Haur_4440 or Haur_4441 | -
MNXR392_i: pyruvate:pyruvate acetaldehydetransferase (decarboxylating) | H(+) + 2 pyruvate <-> CO(2) + 2-acetyllactate | intracellular | 2.2.1.6, 4.1.3.18 | Haur_4448 or Haur_4449 or MetaCyc_GHYA_4503_MONOMER or MetaCyc_GHYA_4504_MONOMER | -
MNXR3139_i: Itaconate:CoA ligase (ADP-forming) | CoA + itaconate(2-) + ATP <-> itaconyl-CoA(5-) + ADP + phosphate | intracellular | 6.2.1.5 | Haur_4566 or Haur_4569 | -

Genes: Haur_4440, Haur_4441, Haur_4439, Haur_4448, Haur_4449, MetaCyc_GHYA_4503_MONOMER, MetaCyc_GHYA_4504_MONOMER, Haur_4566, Haur_4569